MapMan bin: External stimuli response > light > UV-A/blue light > phototropin-mediated photoperception > phototropin signalling factor (PKS)
Species: Beta vulgaris subsp. vulgaris
Database: MapMan bin assignment (MapMan store resource 534)
Identifier: 26.1.2.2.3
Parent bin: External stimuli response > light > UV-A/blue light > phototropin-mediated photoperception

Genes assigned to this bin (3):
- bv3_064570_wjju
- bv5_126680_zcmn
- bv6_154070_dnnd
